Organism: Hordeum vulgare
Source: MapMan bin assignment (PLAZA 5.0)

Genes assigned to this bin (1):
- Horvu_MOREX_7H01G369200

MapMan bin: Vesicle trafficking > post-Golgi trafficking > target membrane fusion > regulation > regulatory protein (alpha-SNAP/SEC17)
Identifier: 22.3.5.2.5
Parent bin: Vesicle trafficking > post-Golgi trafficking > target membrane fusion > regulation
